Pathway: Arachidonic acid metabolism - Mustela lutreola (European mink)
KEGG pathway mlk00590
Organism: Mustela lutreola (European mink) (Eukaryotes > Animals > Mammals > Carnivora)
Derived from the reference map by orthology, which does not show that the pathway is active here.
Class: Metabolism > Lipid metabolism

Reactions:
* Phosphatidylcholine <=> Arachidonate. Phosphatidylcholine + H2O <=> 1-Acyl-sn-glycero-3-phosphocholine + Arachidonate (R01317, EC 3.1.1.4). Catalysed by secretory phospholipase A2: PLA2G1B (131811328), PLA2G3 (131811472), 131819647, PLA2G12B (131828839), PLA2G12A (131829393), PLA2G2C (131809504), PLA2G2F (131809761), PLA2G2D (131809794), PLA2G5 (131809925), 131809933; phospholipase B1, membrane-associated: PLB1 (131840594); cytosolic phospholipase A2: PLA2G4B (131836152), PLA2G4E (131836157), PLA2G4D (131836158), PLA2G4F (131836160), PLA2G4A (131814320); calcium-independent phospholipase A2: PLA2G6 (131839467); HRAS-like suppressor 3: 131814359, 131814378.
* Arachidonate => Prostaglandin G2. Arachidonate + 2 Oxygen <=> Prostaglandin G2 (R01590, EC 1.14.99.1). Catalysed by prostaglandin-endoperoxide synthase 1: PTGS1 (131812565); prostaglandin-endoperoxide synthase 2: PTGS2 (131814650).
* Prostaglandin G2 => Prostaglandin H2. Prostaglandin H2 + Acceptor + H2O <=> Prostaglandin G2 + Reduced acceptor (R00073, EC 1.14.99.1). Catalysed by prostaglandin-endoperoxide synthase 1: PTGS1; prostaglandin-endoperoxide synthase 2: PTGS2.
* Prostaglandin F2alpha => 15-Keto-prostaglandin F2alpha. Prostaglandin F2alpha + NAD+ <=> 15-Keto-prostaglandin F2alpha + NADH + H+ (R02683, EC 1.1.1.141). Catalysed by 15-hydroxyprostaglandin dehydrogenase (NAD): HPGD (131833770).
* Prostaglandin H2 <=> Prostaglandin E2 (R02265, EC 5.3.99.3). Catalysed by microsomal prostaglandin-E synthase 2: PTGES2 (131812917); microsomal prostaglandin-E synthase 1: PTGES (131812718); cytosolic prostaglandin-E synthase: PTGES3 (131838586).
* Prostaglandin E2 => (5Z,13E)-11alpha-Hydroxy-9,15-dioxoprost-5,13-dienoate. Prostaglandin E2 + NAD+ <=> (5Z,13E)-11alpha-Hydroxy-9,15-dioxoprost-5,13-dienoate + NADH + H+ (R02580, EC 1.1.1.141). Catalysed by 15-hydroxyprostaglandin dehydrogenase (NAD): HPGD.
* (5Z,13E)-11alpha-Hydroxy-9,15-dioxoprost-5,13-dienoate => (5Z)-11alpha-Hydroxy-9,15-dioxoprostanoate. (5Z)-11alpha-Hydroxy-9,15-dioxoprostanoate + NAD+ <=> (5Z,13E)-11alpha-Hydroxy-9,15-dioxoprost-5,13-dienoate + NADH + H+ (R04556, EC 1.3.1.48). Catalysed by prostaglandin reductase 3: PTGR3 (131811850); prostaglandin reductase 1: PTGR1 (131812244); prostaglandin reductase 2: PTGR2 (131836889).
* (5Z,13E)-11alpha-Hydroxy-9,15-dioxoprost-5,13-dienoate => (5Z)-11alpha-Hydroxy-9,15-dioxoprostanoate. (5Z)-11alpha-Hydroxy-9,15-dioxoprostanoate + NADP+ <=> (5Z,13E)-11alpha-Hydroxy-9,15-dioxoprost-5,13-dienoate + NADPH + H+ (R04557, EC 1.3.1.48). Catalysed by prostaglandin reductase 3: PTGR3; prostaglandin reductase 1: PTGR1; prostaglandin reductase 2: PTGR2.
* Prostaglandin E2 => Prostaglandin F2alpha. Prostaglandin F2alpha + NADP+ <=> Prostaglandin E2 + NADPH + H+ (R02581, EC 1.1.1.184, 1.1.1.189). Catalysed by carbonyl reductase 1: 131825351, 131825352; carbonyl reductase 2: 131816826; carbonyl reductase 3: CBR3 (131825353).
* Prostaglandin H2 <=> Prostaglandin D2 (R02266, EC 5.3.99.2). Catalysed by prostaglandin-H2 D-isomerase: PTGDS (131813086); prostaglandin-H2 D-isomerase / glutathione transferase: HPGDS (131830401).
* Prostaglandin D2 => 11-epi-Prostaglandin F2alpha. 11-epi-Prostaglandin F2alpha + NADP+ <=> Prostaglandin D2 + H+ + NADPH (R02799, EC 1.1.1.188). Catalysed by aldo-keto reductase family 1 member C3: 131838054.
* Prostaglandin H2 <=> Prostaglandin I2 (R02267, EC 5.3.99.4). Catalysed by prostacyclin synthase: PTGIS (131807480).
* Prostaglandin H2 <=> Thromboxane A2 (R02268, EC 5.3.99.5). Catalysed by thromboxane-A synthase: TBXAS1 (131829838).
* Prostaglandin H2 => Prostaglandin F2alpha. Thioredoxin + Prostaglandin H2 <=> Thioredoxin disulfide + Prostaglandin F2alpha (R09506, EC 1.11.1.20). Catalysed by prostamide/prostaglandin F2alpha synthase: PRXL2B (131809264).
* Arachidonate => 15(S)-HPETE. Arachidonate + Oxygen <=> 15(S)-HPETE (R01593, EC 1.13.11.33). Catalysed by arachidonate 15-lipoxygenase: 131816515; arachidonate 15-lipoxygenase (second type) / 8-lipoxygenase (S-type): ALOX15B (131816017).
* 15(S)-HPETE => (15S)-15-Hydroxy-5,8,11-cis-13-trans-eicosatetraenoate. 2 Glutathione + 15(S)-HPETE <=> Glutathione disulfide + (15S)-15-Hydroxy-5,8,11-cis-13-trans-eicosatetraenoate + H2O (R07035, EC 1.11.1.12). Catalysed by phospholipid-hydroperoxide glutathione peroxidase: GPX4 (131823181).
* 15(S)-HPETE <=> 15H-11,12-EETA (R07042, EC 1.14.14.1). Catalysed by cytochrome P450 family 2 subfamily C: 131828623, 131828625; cytochrome P450 family 2 subfamily J: 131809515.
* 15H-11,12-EETA => 11,12,15-THETA. 15H-11,12-EETA + H2O <=> 11,12,15-THETA (R07044, EC 1.14.14.1). Catalysed by cytochrome P450 family 2 subfamily J: 131809515.
* 15(S)-HPETE <=> 11H-14,15-EETA (R07043, EC 1.14.14.1). Catalysed by cytochrome P450 family 2 subfamily C: 131828623, 131828625; cytochrome P450 family 2 subfamily J: 131809515.
* 11H-14,15-EETA => 11,14,15-THETA. 11H-14,15-EETA + H2O <=> 11,14,15-THETA (R07045, EC 1.14.14.1). Catalysed by cytochrome P450 family 2 subfamily J: 131809515.
* Arachidonate => 5(S)-HPETE. Arachidonate + Oxygen <=> 5(S)-HPETE (R01595, EC 1.13.11.34). Catalysed by arachidonate 5-lipoxygenase: ALOX5 (131828702).
* 5(S)-HPETE => Leukotriene A4. 5(S)-HPETE <=> Leukotriene A4 + H2O (R03058, EC 1.13.11.34). Catalysed by arachidonate 5-lipoxygenase: ALOX5.
* Leukotriene A4 => Leukotriene B4. Leukotriene A4 + H2O <=> Leukotriene B4 (R03057, EC 3.3.2.6). Catalysed by leukotriene-A4 hydrolase: LTA4H (131839292).
* Leukotriene B4 => 12-Keto-leukotriene B4. Leukotriene B4 + NAD+ <=> 12-Keto-leukotriene B4 + H+ + NADH (R03863, EC 1.3.1.48). Catalysed by prostaglandin reductase 3: PTGR3; prostaglandin reductase 1: PTGR1; prostaglandin reductase 2: PTGR2.
* Leukotriene B4 => 12-Keto-leukotriene B4. Leukotriene B4 + NADP+ <=> 12-Keto-leukotriene B4 + H+ + NADPH (R03864, EC 1.3.1.48). Catalysed by prostaglandin reductase 3: PTGR3; prostaglandin reductase 1: PTGR1; prostaglandin reductase 2: PTGR2.
* Leukotriene A4 => Leukotriene C4. Leukotriene A4 + Glutathione <=> Leukotriene C4 (R03059, EC 4.4.1.20). Catalysed by leukotriene-C4 synthase: LTC4S (131832653).
* Leukotriene C4 => Leukotriene D4. Leukotriene C4 + H2O <=> Leukotriene D4 + L-Glutamate (R09875, EC 3.4.19.14). Catalysed by gamma-glutamyltranspeptidase / glutathione hydrolase / leukotriene-C4 hydrolase: GGT5 (131810892), GGT1 (131810893).
* 5(S)-HPETE => 5(S)-HETE. 2 Glutathione + 5(S)-HPETE <=> Glutathione disulfide + 5(S)-HETE + H2O (R07034, EC 1.11.1.12). Catalysed by phospholipid-hydroperoxide glutathione peroxidase: GPX4.
* Arachidonate => 12(S)-HPETE. Arachidonate + Oxygen <=> 12(S)-HPETE (R01596, EC 1.13.11.31). Catalysed by arachidonate 12-lipoxygenase: ALOX12 (131815812), 131816066.
* 12(S)-HPETE <=> Hepoxilin A3 (R07039, EC 5.4.4.7). Catalysed by hydroperoxy icosatetraenoate dehydratase/isomerase: ALOXE3 (131816500).
* 12(S)-HPETE <=> Hepoxilin B3 (R07040, EC 5.4.4.7). Catalysed by hydroperoxy icosatetraenoate dehydratase/isomerase: ALOXE3.
* 12(S)-HPETE => 12(S)-HETE. 2 Glutathione + 12(S)-HPETE <=> Glutathione disulfide + 12(S)-HETE + H2O (R13043, EC 1.11.1.12). Catalysed by phospholipid-hydroperoxide glutathione peroxidase: GPX4.
* 12(S)-HPETE => 12-OxoETE. 12(S)-HPETE <=> 12-OxoETE + H2O (R13045, EC 4.2.1.152). Catalysed by hydroperoxy icosatetraenoate dehydratase/isomerase: ALOXE3.
* Arachidonate => 12(R)-HPETE. Arachidonate + Oxygen <=> 12(R)-HPETE (R07038, EC 1.13.11.-). Catalysed by arachidonate 12-lipoxygenase (R-type): ALOX12B (131816739).
* 12(R)-HPETE => 12-OxoETE. 12(R)-HPETE <=> 12-OxoETE + H2O (R13044, EC 4.2.1.152). Catalysed by hydroperoxy icosatetraenoate dehydratase/isomerase: ALOXE3.
* Arachidonate => 20-HETE. Arachidonate + [Reduced NADPH---hemoprotein reductase] + Oxygen <=> 20-HETE + [Oxidized NADPH---hemoprotein reductase] + H2O (R07041, EC 1.14.14.80). Catalysed by long-chain fatty acid omega-monooxygenase: 131829511; long-chain fatty acid omega-monooxygenase: 131809952, 131810435, 131810436, 131810494.
* Arachidonate => 19(S)-HETE. Arachidonate + [Reduced NADPH---hemoprotein reductase] + Oxygen <=> 19(S)-HETE + [Oxidized NADPH---hemoprotein reductase] + H2O (R07046, EC 1.14.14.1, 1.14.14.80, 1.14.14.-). Catalysed by cytochrome P450 family 2 subfamily E1: 131830489; cytochrome P450 family 2 subfamily J: 131809515; long-chain fatty acid omega-monooxygenase: 131829511; long-chain fatty acid omega-monooxygenase: 131809952, 131810435, 131810436, 131810494.
* Arachidonate => 14,15-EET. Arachidonate + Oxygen + NADPH + H+ <=> 14,15-EET + NADP+ + H2O (R07048, EC 1.14.14.1). Catalysed by cytochrome P450 family 2 subfamily B: 131817740, 131817741; cytochrome P450 family 2 subfamily C: 131828623, 131828625; cytochrome P450 family 2 subfamily J: 131809515.
* 14,15-EET => 14,15-DHET. 14,15-EET + H2O <=> 14,15-DHET (R07108, EC 3.3.2.10). Catalysed by soluble epoxide hydrolase / lipid-phosphate phosphatase: EPHX2 (131833301).
* Arachidonate => 11,12-EET. Arachidonate + Oxygen + NADPH + H+ <=> 11,12-EET + NADP+ + H2O (R07050, EC 1.14.14.1). Catalysed by cytochrome P450 family 2 subfamily B: 131817740, 131817741; cytochrome P450 family 2 subfamily C: 131828623, 131828625; cytochrome P450 family 2 subfamily J: 131809515; long-chain fatty acid omega-monooxygenase: 131809952, 131810435, 131810436, 131810494.
* 11,12-EET => 11,12-DHET. 11,12-EET + H2O <=> 11,12-DHET (R07109, EC 3.3.2.10). Catalysed by soluble epoxide hydrolase / lipid-phosphate phosphatase: EPHX2.
* Arachidonate => 8,9-EET. Arachidonate + Oxygen + NADPH + H+ <=> 8,9-EET + NADP+ + H2O (R07051, EC 1.14.14.1). Catalysed by cytochrome P450 family 2 subfamily B: 131817740, 131817741; cytochrome P450 family 2 subfamily C: 131828623, 131828625; cytochrome P450 family 2 subfamily J: 131809515.
* 8,9-EET => 8,9-DHET. 8,9-EET + H2O <=> 8,9-DHET (R07110, EC 3.3.2.10). Catalysed by soluble epoxide hydrolase / lipid-phosphate phosphatase: EPHX2.
* Arachidonate => 5,6-EET. Arachidonate + Oxygen + NADPH + H+ <=> 5,6-EET + NADP+ + H2O (R07052, EC 1.14.14.1). Catalysed by cytochrome P450 family 2 subfamily B: 131817740, 131817741; cytochrome P450 family 2 subfamily C: 131828623, 131828625; cytochrome P450 family 2 subfamily J: 131809515.
* 5,6-EET => 5,6-DHET. 5,6-EET + H2O <=> 5,6-DHET (R07111, EC 3.3.2.10). Catalysed by soluble epoxide hydrolase / lipid-phosphate phosphatase: EPHX2.
* Arachidonate => 8(S)-HPETE. Arachidonate + Oxygen <=> 8(S)-HPETE (R07053, EC 1.13.11.-). Catalysed by arachidonate 15-lipoxygenase (second type) / 8-lipoxygenase (S-type): ALOX15B.
* Arachidonate => 16(R)-HETE. Arachidonate + Oxygen + NADPH + H+ <=> 16(R)-HETE + NADP+ + H2O (R07054, EC 1.14.14.1). Catalysed by cytochrome P450 family 2 subfamily C: 131828623, 131828625.

Compounds on the reference map, across all species:
Phosphatidylcholine; Arachidonate; Prostaglandin H2; Prostaglandin E2; Prostaglandin F2alpha; Prostaglandin D2; Leukotriene A4; Prostaglandin I2; Leukotriene B4; Leukotriene C4; Thromboxane A2; 20-Hydroxyleukotriene E4; 15-OxoETE; (5Z)-11alpha-Hydroxy-9,15-dioxoprostanoate; (5Z,13E)-11alpha-Hydroxy-9,15-dioxoprost-5,13-dienoate; (15S)-15-Hydroxy-5,8,11-cis-13-trans-eicosatetraenoate; (5Z,13E)-9alpha-Hydroxy-11,15-dioxoprosta-5,13-dienoate; 5(S)-HETE; 8(R)-HPETE; (5Z,13E)-6,9alpha-Epoxy-11alpha-hydroxy-15-oxoprosta-5,13-dienoate; 20-OH-Leukotriene B4; 5(S)-HPETE; 12-Keto-leukotriene B4; 20-COOH-Leukotriene B4; Leukotriene D4; Leukotriene E4; Prostaglandin A2; Prostaglandin B2; Prostaglandin C2; Prostaglandin G2; Prostaglandin J2; Delta-12-Prostaglandin J2; 11-epi-Prostaglandin F2alpha; 15-Keto-prostaglandin F2alpha; 6-Keto-prostaglandin F1alpha; 6-Keto-prostaglandin E1; Thromboxane B2; 11-Dehydro-thromboxane B2; 12(S)-HPETE; 15(S)-HPETE; Lipoxin A4; Lipoxin B4; Leukotriene F4; 9,11,15-Trihydroxy-prosta-5,13-dien-1-oic acid; 15-Deoxy-Delta12,14-PGJ2; 5-OxoETE; 20-HETE; 19(S)-HETE; 5,6-EET; 8,9-EET; 11,12-EET; 14,15-EET; 5,6-DHET; 8,9-DHET; 11,12-DHET; 14,15-DHET; 8(S)-HETE; 12(S)-HETE; 16(R)-HETE; 9(S)-HETE; 11(R)-HETE; 15H-11,12-EETA; 11,12,15-THETA; 2,3-Dinor-8-iso prostaglandin F2alpha; 2,3-Dinor-8-iso prostaglandin F1alpha; 12-OxoETE; Hepoxilin A3; Trioxilin A3; Hepoxilin B3; Trioxilin B3; 12(R)-HPETE; 11H-14,15-EETA; 11,14,15-THETA; 5,6-Epoxytetraene; 11(R)-HPETE; 9(S)-HPETE; 12(R)-HETE; 8(S)-HPETE; 8(R)-HETE

Related pathways:
* Linoleic acid metabolism
